# Degradation of flavonoids - Pengzhenrongella sicca
KEGG pathway psic00946
Organism: Pengzhenrongella sicca (Prokaryotes > Bacteria > Actinomycetota > Pengzhenrongella)
Projected from a reference pathway through KEGG orthologs, so not all of it need apply to this organism.
Class: Metabolism > Biosynthesis of other secondary metabolites

Flavonoids are polyphenolic compounds with the C6-C3-C6 skeleton structure. Natural flavonoids, including their O-glycoside and C-glycoside forms, are synthesized as plant secondary metabolites and thus ubiquitously found in foods of plant origin. Because of the potential health benefits of dietary flavonoids, there has been much interest in characterizing the involvement of gut microbiome and identifying key metabolites and their interactions. For example, equol metabolized from soy products is known to have estrogenic activity.

Reactions
* Daidzin => Daidzein. Daidzin + H2O <=> Daidzein + beta-D-Glucose (R13051, EC 3.2.1.21). Catalysed by beta-glucosidase: J4E96_00695, J4E96_08440, J4E96_09740; beta-glucosidase: J4E96_04140, J4E96_15525.
* Genistin => Genistein. Genistin + H2O <=> Genistein + beta-D-Glucose (R13052, EC 3.2.1.21). Catalysed by beta-glucosidase: J4E96_00695, J4E96_08440, J4E96_09740; beta-glucosidase: J4E96_04140, J4E96_15525.
* Isoquercitrin => Quercetin. Isoquercitrin + H2O <=> Quercetin + beta-D-Glucose (R13065, EC 3.2.1.21). Catalysed by beta-glucosidase: J4E96_00695, J4E96_08440, J4E96_09740; beta-glucosidase: J4E96_04140, J4E96_15525.
* Naringenin 7-O-beta-D-glucoside => Naringenin. Naringenin 7-O-beta-D-glucoside + H2O <=> Naringenin + beta-D-Glucose (R13081, EC 3.2.1.21). Catalysed by beta-glucosidase: J4E96_00695, J4E96_08440, J4E96_09740; beta-glucosidase: J4E96_04140, J4E96_15525.
